Lipid metabolism > sphingolipid metabolism
Zea mays, MapMan bin assignment (MapMan store resource 537)

Identifier: 5.4
Parent bin: Lipid metabolism
Child terms with annotated genes: Lipid metabolism > sphingolipid metabolism > ceramide biosynthesis (38); Lipid metabolism > sphingolipid metabolism > sphingolipid desaturation (3); Lipid metabolism > sphingolipid metabolism > complex sphingolipid biosynthesis (15); Lipid metabolism > sphingolipid metabolism > sphingolipid transport (6); Lipid metabolism > sphingolipid metabolism > sphingolipid phosphorylation (16); Lipid metabolism > sphingolipid metabolism > sphingolipid homeostasis (8)

Lipid metabolism > sphingolipid metabolism > ceramide biosynthesis (38):
- LOC100192594 (ASC1-like protein)
- LOC100193352 (3-ketodihydrosphingosine reductase)
- LOC100193560 (LAG1 longevity assurance homolog 3)
- LOC100216857 (ASC1-like protein 2)
- LOC100273604 (Sphinganine C4-monooxygenase 1)
- LOC100273655 (protein SUR2)
- LOC100273730 (uncharacterized LOC100273730)
- LOC100276971 (uncharacterized LOC100276971)
- LOC100277100 (uncharacterized LOC100277100)
- LOC100281549 (serine palmitoyltransferase 1)
- LOC100282213 (ORM1-like protein 2)
- LOC100282252 (ORMDL family protein)
- LOC100282573 (serine palmitoyltransferase 2)
- LOC100282784 (ASC1-like protein 1)
- LOC100282881 (protein SUR2)
- LOC100282886 (ASC1-like protein)
- LOC100282996 (ASC1-like protein 1)
- LOC100283399 (protein SUR2)
- LOC100285632 (uncharacterized LOC100285632)
- LOC100303897 (uncharacterized LOC100303897)
- LOC100384036 (uncharacterized LOC100384036)
- LOC103633646 (long chain base biosynthesis protein 1a-like)
- LOC103636134 (sphinganine C4-monooxygenase 1)
- LOC103646156 (sphingolipid delta(4)-desaturase DES1-like)
- LOC103646898 (long chain base biosynthesis protein 1a)
- LOC103651403 (sphinganine C(4)-monooxygenase 1-like)
- LOC103652928 (sphinganine C4-monooxygenase 2)
- LOC103652945 (long chain base biosynthesis protein 2a)
- LOC103653686 (ASC1-like protein 1)
- LOC103655347 (long chain base biosynthesis protein 1a)
- LOC103655903 (sphinganine C4-monooxygenase 1)
- LOC107436073 (Sphinganine C4-monooxygenase 1)
- LOC732780 (long chain base biosynthesis protein 2d)
- Zm00001d003934
- Zm00001d005425
- Zm00001d019550
- Zm00001d029958
- Zm00001d035210

Lipid metabolism > sphingolipid metabolism > sphingolipid desaturation (3):
LOC100191970 LOC103651619 LOC100279397

Lipid metabolism > sphingolipid metabolism > complex sphingolipid biosynthesis (15):
LOC100191255, LOC100275551, LOC100279618, LOC100382910, Zm00001d014717, LOC100501660, LOC103643824, LOC100273314, LOC103636013, LOC100192955, LOC100216799, LOC100282761, LOC103635268, Zm00001d042452, LOC100383406

Lipid metabolism > sphingolipid metabolism > sphingolipid transport (6):
LOC103628951, Zm00001d042411, LOC100193642, LOC100275982, LOC100273327, LOC100283524

Lipid metabolism > sphingolipid metabolism > sphingolipid phosphorylation (16):
LOC100281194, LOC100192564, LOC103643367, LOC100217309, LOC100279711, LOC103635938, LOC100194359, LOC100281847, LOC103653085, Zm00001d011523, LOC109939154, Zm00001d031780, LOC100284895, LOC100383275, LOC103646465, LOC103654350

Lipid metabolism > sphingolipid metabolism > sphingolipid homeostasis (8):
- LOC100273078 (Alkaline phytoceramidase (aPHC))
- LOC100273412 (Alkaline phytoceramidase (aPHC))
- LOC100279713 (uncharacterized LOC100279713)
- LOC100279895 (uncharacterized LOC100279895)
- LOC100383283 (RNA-binding KH domain-containing protein)
- LOC103647301 (non-lysosomal glucosylceramidase)
- LOC103649598 (transmembrane protein)
- LOC103652830 (non-lysosomal glucosylceramidase)
